MapMan bin: Vesicle trafficking > post-Golgi trafficking > clathrin coated vesicle (CCV) machinery > AP-5 cargo adaptor complex
Species: Capsicum annuum
Database: MapMan bin assignment (PLAZA 5.0)
Identifier: 22.3.1.6
Parent bin: Vesicle trafficking > post-Golgi trafficking > clathrin coated vesicle (CCV) machinery
Child terms with annotated genes: Vesicle trafficking > post-Golgi trafficking > clathrin coated vesicle (CCV) machinery > AP-5 cargo adaptor complex > large subunit zeta (AP5Z) (1); Vesicle trafficking > post-Golgi trafficking > clathrin coated vesicle (CCV) machinery > AP-5 cargo adaptor complex > large subunit beta (AP5B) (1); Vesicle trafficking > post-Golgi trafficking > clathrin coated vesicle (CCV) machinery > AP-5 cargo adaptor complex > medium subunit mu (AP5M) (1)

Vesicle trafficking > post-Golgi trafficking > clathrin coated vesicle (CCV) machinery > AP-5 cargo adaptor complex > large subunit zeta (AP5Z) (1):
- CAN.G1781.12

Vesicle trafficking > post-Golgi trafficking > clathrin coated vesicle (CCV) machinery > AP-5 cargo adaptor complex > large subunit beta (AP5B) (1):
CAN.G1656.8

Vesicle trafficking > post-Golgi trafficking > clathrin coated vesicle (CCV) machinery > AP-5 cargo adaptor complex > medium subunit mu (AP5M) (1):
- CAN.G889.17
